# Ccdc54
Organism: Mus musculus (translated from human by orthology)
Evidence: text mining, prediction, high-throughput screens or automatic expansion of pathway diagrams; not curated as such by hand
Identifier: Q9DAL3
Protein name: Coiled-coil domain-containing protein 54

Text-mined or predicted regulation:
Transcription factors without a cited paper, each regulates transcription of Ccdc54: Ctcf, E2f1, Egr1, Esr1, Foxa1, Gata3, Mitf, Prdm14, Stat1, Tal1, Tfap2c [PAZAR, DoRothEA confidence D]